A KEGG organism pathway
Organism: Dromaius novaehollandiae (emu) (Eukaryotes > Animals > Birds > Palaeognathae)
Genes are placed on KEGG's reference pathway by orthology. The organism may not use every step.

[Interactions and regulation (reference wiring, genes placed by orthology)]
- VAMP1/VAMP3/112988897 [VAMP2] activates the complex of SNAP23 + STX1A group (STX1A, STX2, STX3, 112989696 [STX1B_2_3]).
- VAMP4 activates the complex of SNAP23 + STX1A group.
- VAMP4 activates the complex of STX16 + STX6 + VTI1B/VTI1A.
- YKT6 activates the complex of VTI1B/VTI1A + STX8 + STX7.
- BET1/BET1L activates the complex of SEC22B + GOSR2.
- SEC22B activates the complex of BNIP1 + USE1 + STX18.

[Genes]
- STX1A (112989634): syntaxin-1A isoform X1 [K04560]
- STX2 (112980455): syntaxin-2 isoform X1 [K08486]
- STX3 (112988662): syntaxin-3 isoform X1 [K08486]
- 112989696: syntaxin-3-like [K08486]
- STX11 (112988950): syntaxin-11 [K08487]
- STX19 (112996774): syntaxin-19 [K08487]
- STX7 (112995465): syntaxin-7 isoform X1 [K08488]
- STX16 (112986174): syntaxin-16 isoform X1 [K08489]
- STX17 (112988254): syntaxin-17 isoform X1 [K08491]
- STX18 (112996456): syntaxin-18 [K08492]
- VTI1B (112980744): vesicle transport through interaction with t-SNAREs homolog 1B [K08493]
- VTI1A (112993662): vesicle transport through interaction with t-SNAREs homolog 1A isoform X1 [K08493]
- GOSR1 (112983957): Golgi SNAP receptor complex member 1 isoform X1 [K08495]
- GOSR2 (112987822): Golgi SNAP receptor complex member 2 isoform X1 [K08496]
- BNIP1 (112996967): vesicle transport protein SEC20 [K08497]
- STX6 (112983741): syntaxin-6 [K08498]
- STX8 (112995556): syntaxin-8 [K08501]
- BET1 (112982397): BET1 homolog [K08504]
- BET1L (112993824): BET1-like protein [K08504]
- USE1 (112986602): vesicle transport protein USE1 [K08507]
- SNAP23 (112980693): synaptosomal-associated protein 23 [K08508]
- SNAP29 (112985600): synaptosomal-associated protein 29 [K08509]
- VAMP1 (112985917): vesicle-associated membrane protein 1 isoform X1 [K08510]
- VAMP4 (112997413): vesicle-associated membrane protein 4 [K08513]
- VAMP7 (112982747): vesicle-associated membrane protein 7 [K08515]
- YKT6 (112995690): synaptobrevin homolog YKT6 [K08516]
- SEC22B (112997406): vesicle-trafficking protein SEC22b [K08517]
- 112988897: vesicle-associated membrane protein 2-like [K13504]
- VAMP3 (112989036): vesicle-associated membrane protein 3 [K13505]

Name of this pathway: SNARE interactions in vesicular transport - Dromaius novaehollandiae (emu)
KEGG pathway dne04130
Class: Genetic Information Processing > Folding, sorting and degradation
